# Phenylalanine metabolism - Microvirga sp. 17 mud 1-3
KEGG pathway miv00360
Organism: Microvirga sp. 17 mud 1-3 (Prokaryotes > Bacteria > Alphaproteobacteria > Microvirga)
Genes are placed on KEGG's reference pathway by orthology. The organism may not use every step.
Class: Metabolism > Amino acid metabolism

[Reactions]
- 2-(1,2-Epoxy-1,2-dihydrophenyl)acetyl-CoA <=> 2-Oxepin-2(3H)-ylideneacetyl-CoA (R09837, EC 5.3.3.18). Catalysed by 2-(1,2-epoxy-1,2-dihydrophenyl)acetyl-CoA isomerase: C4E04_13910.
- 3-Oxo-5,6-dehydrosuberyl-CoA => 5-Carboxy-2-pentenoyl-CoA. 3-Oxo-5,6-dehydrosuberyl-CoA + CoA <=> 5-Carboxy-2-pentenoyl-CoA + Acetyl-CoA (R09839, EC 2.3.1.223). Catalysed by 2-(1,2-epoxy-1,2-dihydrophenyl)acetyl-CoA isomerase: C4E04_13910.
- 5-Carboxy-2-pentenoyl-CoA => (3S)-3-Hydroxyadipyl-CoA. 5-Carboxy-2-pentenoyl-CoA + H2O <=> (3S)-3-Hydroxyadipyl-CoA (R06942, EC 4.2.1.17). Catalysed by enoyl-CoA hydratase: C4E04_01540, C4E04_10960.
- (3S)-3-Hydroxyadipyl-CoA => 3-Oxoadipyl-CoA. (3S)-3-Hydroxyadipyl-CoA + NAD+ <=> 3-Oxoadipyl-CoA + NADH + H+ (R06941, EC 1.1.1.157). Catalysed by 3-hydroxybutyryl-CoA dehydrogenase: C4E04_18195.
- Phenylpyruvate <=> L-Phenylalanine. L-Phenylalanine + 2-Oxoglutarate <=> Phenylpyruvate + L-Glutamate (R00694, EC 2.6.1.1, 2.6.1.9). Catalysed by aspartate aminotransferase: C4E04_05440; histidinol-phosphate aminotransferase: C4E04_02605.
- Phenylpyruvate => 2-Hydroxyphenylacetate. Phenylpyruvate + Oxygen <=> 2-Hydroxyphenylacetate + CO2 (R01372, EC 1.13.11.27). Catalysed by 4-hydroxyphenylpyruvate dioxygenase: hppD (C4E04_12760).
- D-Phenylalanine <=> Phenylpyruvate. D-Phenylalanine + 2-Oxoglutarate <=> Phenylpyruvate + D-Glutamate (R01582, EC 2.6.1.21). Catalysed by D-alanine transaminase: C4E04_04520.
- Phenethylamine <=> Phenylacetaldehyde. Phenethylamine + Oxygen + H2O <=> Phenylacetaldehyde + Ammonia + Hydrogen peroxide (R02613, EC 1.4.3.4). Catalysed by monoamine oxidase: C4E04_15005.
- L-Phenylalanine => L-Tyrosine. Tetrahydrobiopterin + L-Phenylalanine + Oxygen <=> Dihydrobiopterin + L-Tyrosine + H2O (R01795, EC 1.14.16.1). Catalysed by phenylalanine-4-hydroxylase: C4E04_13890.
